Organism: Hydnomerulius pinastri MD-312. Proteins placed by automatic annotation (unreviewed entries).

Sub-pathway: acetyl-CoA from acetate
Step 1 of 2: acetate kinase (EC 2.7.2.1). Genes: HYDPIDRAFT_41488 (A0A0C9W6X7)
  acetate + ATP = acetyl phosphate + ADP [RHEA:11352]

Pathway: acetyl-CoA biosynthesis (metabolic intermediate biosynthesis) in Hydnomerulius pinastri MD-312.
